# Human T-cell leukemia virus 1 infection - Dasypus novemcinctus (nine-banded armadillo)
KEGG pathway dnm05166
Organism: Dasypus novemcinctus (nine-banded armadillo) (Eukaryotes > Animals > Mammals > other Eutheria)
Genes are placed on KEGG's reference pathway by orthology. The organism may not use every step.
Class: Human Diseases > Infectious disease: viral

Human T-cell leukemia virus type 1 (HTLV-1) is a pathogenic retrovirus that is associated with adult T-cell leukemia/lymphoma (ATL). It is also strongly implicated in non-neoplastic chronic inflammatory diseases such as HTLV-1-associated myelopathy/tropical spastic paraparesis (HAM/TSP). Expression of Tax, a viral regulatory protein is critical to the pathogenesis. Tax is a transcriptional co-factor that interfere several signaling pathways related to anti-apoptosis or cell proliferation. The modulation of the signaling by Tax involve its binding to transcription factors like CREB/ATF, NF-kappa B, and SRF.

Interactions and regulation (reference wiring, genes placed by orthology)
  Key: -> activation, -| inhibition, => induced expression, =| repressed expression, --- binding, -+- dissociation, ..> indirect effect, -/- lost interaction, ... state change.
  MYC => CCND2
  ITGAL/ITGB2 --- ICAM1
  ICAM1 -> HRAS group (HRAS, KRAS, NRAS, 101414240 [NRAS])
  HRAS group -> MAP2K1/MAP2K2
  MAP2K1/MAP2K2 -> MAPK1/MAPK3
  ICAM1 --- ITGAL/ITGB2
  CALR/101439276 [CALR] -> Calcium cation (indirect effect)
  Calcium cation -> PPP3CC group (PPP3CC, PPP3CA, PPP3CB, PPP3R2)
  PPP3CC group -> NFATC1 group (NFATC1, NFATC2, NFATC3, NFATC4) (dephosphorylation)
  NFATC1 group => IL2
  CANX -> Calcium cation (indirect effect)
  IL2RB/IL2RG -> JAK1/JAK3
  JAK1/JAK3 -> STAT5A/STAT5B (phosphorylation)
  STAT5A/STAT5B => IL2
  B2M --- 101411165 [MHC1] group (101411165 [MHC1], 101411454 [MHC1], 101411831 [MHC1], 101412139 [MHC1], 101412468 [MHC1], 101412608 [MHC1], 101412902 [MHC1], 101413764 [MHC1], 101414493 [MHC1], 101415212 [MHC1], 101415391 [MHC1], 101415823 [MHC1], 101415824 [MHC1], 101418741 [MHC1], 101419419 [MHC1], 101420800 [MHC1], 101421532 [MHC1], 101422259 [MHC1], 101422560 [MHC1], 101422917 [MHC1], 101424334 [MHC1], 101424781 [MHC1], 101426756 [MHC1], 101427038 [MHC1], 101427325 [MHC1], 101428513 [MHC1], 101428809 [MHC1], 101430113 [MHC1], 101430252 [MHC1], 101432034 [MHC1], 101432742 [MHC1], 101435448 [MHC1], 101435675 [MHC1], 101437850 [MHC1], 101438484 [MHC1], 101439095 [MHC1], 101439136 [MHC1], 101439564 [MHC1], 101441690 [MHC1], 101442251 [MHC1], 101442557 [MHC1], 101442654 [MHC1], 101442691 [MHC1], 101442840 [MHC1], 101444673 [MHC1], 101444704 [MHC1], 101445227 [MHC1], 101446223 [MHC1], 101447227 [MHC1], 105744147 [MHC1], 111758663 [MHC1])
  FDPS -> HRAS group (indirect effect)
  CDKN2B -| the complex of CDK4 + CCND1/CCND2/CCND3
  the complex of CDK4 + CCND1/CCND2/CCND3 phosphorylates RB1
  RB1 -+- E2F2/E2F3
  MAD1L1 -> the complex of BUB1B + MAD2L1/101418742 [MAD2] + BUB3
  MAD2L1/101418742 [MAD2] -| CDC20
  BUB1B -| JUN
  JUN => MMP7
  ANAPC1 group (ANAPC1, ANAPC2, CDC27, ANAPC4, ANAPC5, CDC16, ANAPC7, CDC23, ANAPC10, CDC26, ANAPC13, ANAPC15, ANAPC16) -| PTTG1/101438974 [PTTG]; CCNB2 (ubiquitination)
  PTTG1/101438974 [PTTG] -| ESPL1
  ATM/ATR -> CHEK1/CHEK2 (phosphorylation)
  CHEK1/CHEK2 -> TP53 (phosphorylation)
  TP53 => CDKN1A
  CDKN1A -| the complex of CCNA1 group (CCNA1, CCNA2, CCNE1, CCNE2) + CDK2
  the complex of CCNA1 group + CDK2 phosphorylates RB1
  101423556 [CDKN2A] -| the complex of CDK4 + CCND1/CCND2/CCND3
  TNF -> TNFRSF1A
  TNFRSF1A -> MAP3K1; MAP3K3 (indirect effect)
  MAP3K3 -> the complex of IKBKB + IKBKG + CHUK (phosphorylation)
  the complex of IKBKB + IKBKG + CHUK phosphorylates NFKBIA
  NFKBIA -+- NFKB1/RELA
  NFKB1/RELA => IL2; IL2RA; IL15; IL15RA; IL6/101429481 [IL6]; CSF2; LTA; BCL2L1; XIAP
  MAP3K1 -> MAP2K4 (phosphorylation)
  MAP2K4 -> MAPK10/MAPK8/MAPK9 (phosphorylation)
  MAPK10/MAPK8/MAPK9 -> JUN (phosphorylation)
  IL1R1/IL1R2 -> MAP3K3 (indirect effect)
  PIK3R3 group (PIK3R3, PIK3R2, PIK3R1, PIK3CB, PIK3CD, PIK3CA) -> Phosphatidylinositol-3,4,5-trisphosphate
  Phosphatidylinositol-3,4,5-trisphosphate -> AKT2/AKT3/AKT1
  AKT2/AKT3/AKT1 -> JUN; the complex of IKBKB + IKBKG + CHUK (indirect effect)
  DLG1 -> PTEN
  PTEN -| Phosphatidylinositol-3,4,5-trisphosphate
  CD3D/CD3E/CD3G -> MAP3K3 (indirect effect)
  LTBR -> MAP3K14 (indirect effect)
  MAP3K14 -> CHUK (phosphorylation)
  CHUK -> RELB/NFKB2
  RELB/NFKB2 => IL2; IL2RA; IL15; IL15RA; IL6/101429481 [IL6]; CSF2; LTA; BCL2L1; XIAP
  CD40 -> MAP3K14 (indirect effect)
  TNFRSF13C -> MAP3K14 (indirect effect)
  IKBKG -> CHUK
  TGFB1/TGFB2/TGFB3 -> TGFBR1/TGFBR2
  TGFBR1/TGFBR2 -> SMAD2/SMAD3 (phosphorylation)
  ADCY1 group (ADCY1, ADCY3, ADCY4, ADCY5, ADCY6, ADCY7, ADCY8, ADCY9) -> 3',5'-Cyclic AMP
  3',5'-Cyclic AMP -> PRKACB/PRKACA/101413809 [PKA]
  PRKACB/PRKACA/101413809 [PKA] -> CREB1 group (CREB1, CREB3, CREB3L1, CREB3L3, CREB3L2, CREB3L4, ATF2, ATF4, CREB5, ATF6B, 101410879 [ATF4]) (phosphorylation)
  CREB1 group => CCND1
  NFYB/101430266 [NFYB] => 101415145 [MHC2] group (101415145 [MHC2], 101415573 [MHC2], 101417015 [MHC2], 101417743 [MHC2], 101421271 [MHC2], 101421706 [MHC2], 101433781 [MHC2], 101435501 [MHC2], 101435917 [MHC2], 101436345 [MHC2], 101437028 [MHC2], 101437751 [MHC2], 101438478 [MHC2], 101440773 [MHC2], 101443412 [MHC2])
  the complex of SRF + ELK4 group (ELK4, ELK1, SPI1, ETS1, ETS2) => FOS; EGR1; FOSL1; EGR2
  TCF3 => POLB; LCK; BAX; CDKN2C
  MYC => TERT

Genes
  IL2RA (101410814): interleukin-2 receptor subunit alpha [K05068]
  MMP7 (101410832): matrilysin [K01397; EC 3.4.24.23]
  MAP3K3 (101410864): mitogen-activated protein kinase kinase kinase 3 [K04421; EC 2.7.11.25]
  101410879: cyclic AMP-dependent transcription factor ATF-4-like [K04374]
  TERT (101410920): telomerase reverse transcriptase [K11126; EC 2.7.7.49]
  ATF4 (101410933): cyclic AMP-dependent transcription factor ATF-4 [K04374]
  101411165: MHC class I antigen [K06751]
  CCNE1 (101411174): G1/S-specific cyclin-E1 [K06626]
  IKBKB (101411204): inhibitor of nuclear factor kappa-B kinase subunit beta isoform X1 [K07209; EC 2.7.11.10]
  MYC (101411312): myc proto-oncogene protein isoform X1 [K04377]
  SLC2A1 (101411329): solute carrier family 2, facilitated glucose transporter member 1 [K07299]
  CD4 (101411381): T-cell surface glycoprotein CD4 isoform X1 [K06454]
  101411454: MHC class I antigen [K06751]
  ADCY1 (101411559): adenylate cyclase type 1 [K08041; EC 4.6.1.1]
  ADCY3 (101411573): adenylate cyclase type 3 [K08043; EC 4.6.1.1]
  TGFBR1 (101411588): TGF-beta receptor type-1 [K04674; EC 2.7.11.30]
  101411831: MHC class I antigen [K06751]
  CDC26 (101411867): anaphase-promoting complex subunit CDC26 isoform X3 [K03359]
  CREB3 (101411890): cyclic AMP-responsive element-binding protein 3 [K09048]
  101411992: TATA-box-binding protein [K03120]
  JUN (101412001): transcription factor AP-1 [K04448]
  101412139: MHC class I antigen [K06751]
  KRAS (101412233): GTPase KRas isoform X4 [K07827]
  POLB (101412249): DNA polymerase beta [K02330; EC 2.7.7.7, 4.2.99.-]
  TLN1 (101412315): talin-1 [K06271]
  CD3G (101412450): T-cell surface glycoprotein CD3 gamma chain isoform X1 [K06452]
  101412468: MHC class I antigen [K06751]
  101412608: MHC class I antigen [K06751]
  NFKBIA (101412730): LOW QUALITY PROTEIN: NF-kappa-B inhibitor alpha [K04734]
  101412902: MHC class I antigen [K06751]
  VDAC1 (101413064): voltage-dependent anion-selective channel protein 1 [K05862]
  VDAC3 (101413116): voltage-dependent anion-selective channel protein 3 isoform X1 [K15041]
  CDC23 (101413410): cell division cycle protein 23 homolog [K03355]
  CD3D (101413471): T-cell surface glycoprotein CD3 delta chain [K06450]
  CCNB2 (101413586): G2/mitotic-specific cyclin-B2 [K21770]
  CDK2 (101413678): cyclin-dependent kinase 2 [K02206; EC 2.7.11.22]
  IL2 (101413757): interleukin-2 precursor [K05429]
  101413764: MHC class I antigen [K06751]
  101413809: cAMP-dependent protein kinase type 2 [K04345; EC 2.7.11.11]
  NFKB2 (101413963): nuclear factor NF-kappa-B p100 subunit [K04469]
  ATF2 (101414225): cyclic AMP-dependent transcription factor ATF-2 isoform X1 [K04450]
  101414240: LOW QUALITY PROTEIN: GTPase NRas-like [K07828]
  IL15 (101414348): interleukin-15 [K05433]
  101414493: MHC class I antigen [K06751]
  CREB3L1 (101414637): cyclic AMP-responsive element-binding protein 3-like protein 1 [K09048]
  E2F2 (101414715): transcription factor E2F2 isoform X1 [K09389]
  SLC25A31 (101415022): ADP/ATP translocase 4 [K05863]
  CRTC3 (101415143): LOW QUALITY PROTEIN: CREB-regulated transcription coactivator 3 [K16334]
  101415145: MHC class II antigen [K06752]
  101415212: MHC class I antigen [K06751]
  101415391: MHC class I antigen [K06751]
  101415573: MHC class II antigen [K06752]
  101415823: MHC class I antigen [K06751]
  101415824: MHC class I antigen [K06751]
  MAP2K4 (101415898): dual specificity mitogen-activated protein kinase kinase 4 isoform X1 [K04430; EC 2.7.12.2]
  ETS2 (101415930): protein C-ets-2 [K21932]
  TP53 (101416069): cellular tumor antigen p53 [K04451]
  MAPK10 (101416102): mitogen-activated protein kinase 10 isoform X1 [K04440; EC 2.7.11.24]
  CDK4 (101416305): cyclin-dependent kinase 4 [K02089; EC 2.7.11.22]
  ANAPC15 (101416412): anaphase-promoting complex subunit 15 isoform X1 [K25228]
  NFATC2 (101417008): nuclear factor of activated T-cells, cytoplasmic 2 isoform X1 [K17332]
  101417015: MHC class II antigen [K06752]
  ADCY5 (101417345): adenylate cyclase type 5 [K08045; EC 4.6.1.1]
  101417743: MHC class II antigen [K06752]
  RELA (101417885): transcription factor p65 [K04735]
  ATM (101418100): serine-protein kinase ATM [K04728; EC 2.7.11.1]
  ANAPC7 (101418436): LOW QUALITY PROTEIN: anaphase-promoting complex subunit 7 [K03354]
  CDKN2C (101418445): cyclin-dependent kinase 4 inhibitor C [K06622]
  101418741: MHC class I antigen [K06751]
  101418742: mitotic spindle assembly checkpoint protein MAD2A-like [K02537]
  STAT5B (101419007): signal transducer and activator of transcription 5B [K11224]
  AKT2 (101419022): RAC-beta serine/threonine-protein kinase isoform X1 [K04456; EC 2.7.11.1]
  MAD1L1 (101419119): mitotic spindle assembly checkpoint protein MAD1 isoform X1 [K06679]
  CREBBP (101419186): LOW QUALITY PROTEIN: CREB-binding protein [K04498; EC 2.3.1.48]
  KAT5 (101419219): histone acetyltransferase KAT5 [K11304; EC 2.3.1.48]
  ADCY4 (101419332): adenylate cyclase type 4 [K08044; EC 4.6.1.1]
  101419419: MHC class I antigen [K06751]
  HRAS (101419480): GTPase HRas isoform X1 [K02833]
  ANAPC16 (101419876): anaphase-promoting complex subunit 16 [K25229]
  ELK1 (101420045): ETS domain-containing protein Elk-1 [K04375]
  PPP3CC (101420075): LOW QUALITY PROTEIN: serine/threonine-protein phosphatase 2B catalytic subunit gamma isoform [K04348; EC 3.1.3.16]
  TNF (101420445): tumor necrosis factor [K03156]
  101420466: voltage-dependent anion-selective channel protein 2 [K15040]
  MAP2K2 (101420546): mitogen-activated protein kinase kinase 2 [K04369; EC 2.7.12.2]
  CCND1 (101420648): G1/S-specific cyclin-D1 [K04503]
  101420800: MHC class I antigen [K06751]
  LTA (101420892): lymphotoxin-alpha [K05468]
  101421271: MHC class II antigen [K06752]
  101421532: MHC class I antigen [K06751]
  101421706: MHC class II antigen [K06752]
  E2F3 (101421795): transcription factor E2F3 [K06620]
  CD3E (101421796): T-cell surface glycoprotein CD3 epsilon chain [K06451]
  NFATC4 (101421842): nuclear factor of activated T-cells, cytoplasmic 4 [K17334]
  MAPK8 (101421932): mitogen-activated protein kinase 8 isoform X1 [K04440; EC 2.7.11.24]
  MSX1 (101422217): homeobox protein MSX-1 [K09341]
  101422259: MHC class I antigen [K06751]
  101422560: MHC class I antigen [K06751]
  101422608: TATA-box-binding protein-like [K03120]
  ADCY8 (101422732): adenylate cyclase 8 [K08048; EC 4.6.1.1]
  CDKN2B (101422825): cyclin-dependent kinase 4 inhibitor B [K04685]
  101422917: MHC class I antigen [K06751]
  RELB (101423520): transcription factor RelB [K09253]
  101423556: cyclin-dependent kinase inhibitor 2A [K06621]
  PRKACB (101423692): LOW QUALITY PROTEIN: cAMP-dependent protein kinase catalytic subunit beta [K04345; EC 2.7.11.11]
  MAPK9 (101423710): mitogen-activated protein kinase 9 [K04440; EC 2.7.11.24]
  PIK3R3 (101423744): phosphatidylinositol 3-kinase regulatory subunit gamma [K02649]
  CDKN1A (101423941): cyclin-dependent kinase inhibitor 1 [K06625]
  101424334: MHC class I antigen [K06751]
  NFATC3 (101424450): nuclear factor of activated T-cells, cytoplasmic 3 isoform X2 [K17333]
  CREB3L3 (101424631): LOW QUALITY PROTEIN: cyclic AMP-responsive element-binding protein 3-like protein 3 [K09048]
  101424781: MHC class I antigen [K06751]
  CSF2 (101424799): granulocyte-macrophage colony-stimulating factor [K05427]
  ATR (101424904): serine/threonine-protein kinase ATR isoform X1 [K06640; EC 2.7.11.1]
  MSX2 (101425317): homeobox protein MSX-2 [K09341]
  FOSL1 (101425368): LOW QUALITY PROTEIN: fos-related antigen 1 [K04502]
  ATF6B (101425452): cyclic AMP-dependent transcription factor ATF-6 beta [K09049]
  TBPL1 (101426177): TATA box-binding protein-like protein 1 [K03120]
  CALR (101426244): calreticulin [K08057]
  CREB5 (101426399): cyclic AMP-responsive element-binding protein 5 isoform X1 [K09047]
  ETS1 (101426661): protein C-ets-1 isoform X1 [K02678]
  101426756: MHC class I antigen [K06751]
  ELK4 (101426829): ETS domain-containing protein Elk-4 [K04376]
  PIK3CB (101426945): phosphatidylinositol 4,5-bisphosphate 3-kinase catalytic subunit beta isoform [K00922; EC 2.7.1.153]
  101427038: MHC class I antigen [K06751]
  VAC14 (101427107): vacuole morphology and inheritance protein 14 [K15305]
  EGR2 (101427150): E3 SUMO-protein ligase EGR2 isoform X2 [K12496]
  101427325: MHC class I antigen [K06751]
  ICAM1 (101427372): intercellular adhesion molecule 1 [K06490]
  KAT2B (101427430): histone acetyltransferase KAT2B [K06062; EC 2.3.1.48]
  PPP3CA (101427629): serine/threonine-protein phosphatase 2B catalytic subunit alpha isoform isoform X1 [K04348; EC 3.1.3.16]
  CCND3 (101427751): G1/S-specific cyclin-D3 isoform X1 [K10152]
  SMAD4 (101427870): mothers against decapentaplegic homolog 4 [K04501]
  NFATC1 (101427882): LOW QUALITY PROTEIN: nuclear factor of activated T-cells, cytoplasmic 1 [K04446]
  BCL2L1 (101427892): bcl-2-like protein 1 isoform X1 [K04570]
  ADCY7 (101427927): LOW QUALITY PROTEIN: adenylate cyclase type 7 [K08047; EC 4.6.1.1]
  MAP3K14 (101428001): mitogen-activated protein kinase kinase kinase 14 [K04466; EC 2.7.11.25]
  NRP1 (101428148): neuropilin-1 isoform X1 [K06724]
  101428513: MHC class I antigen [K06751]
  AKT3 (101428799): RAC-gamma serine/threonine-protein kinase isoform X1 [K04456; EC 2.7.11.1]
  101428809: MHC class I antigen [K06751]
  SMAD2 (101429090): mothers against decapentaplegic homolog 2 [K04500]
  CDC20 (101429422): cell division cycle protein 20 homolog [K03363]
  101429481: interleukin 6 [K05405]
  ITGAL (101429504): integrin alpha-L [K05718]
  CDC16 (101429531): cell division cycle protein 16 homolog [K03353]
  CHUK (101429772): inhibitor of nuclear factor kappa-B kinase subunit alpha isoform X1 [K04467; EC 2.7.11.10]
  LTBR (101429977): tumor necrosis factor receptor superfamily member 3 [K03159]
  TGFBR2 (101430016): TGF-beta receptor type-2 [K04388; EC 2.7.11.30]
  101430113: MHC class I antigen [K06751]
  FDPS (101430137): farnesyl pyrophosphate synthase [K00787; EC 2.5.1.1, 2.5.1.10]
  101430252: MHC class I antigen [K06751]
  101430266: nuclear transcription factor Y subunit beta-like [K08065]
  JAK3 (101430345): Janus kinase 3 [K11218; EC 2.7.10.2]
  MAPK1 (101430570): mitogen-activated protein kinase 1 [K04371; EC 2.7.11.24]
  NRAS (101430817): GTPase NRas [K07828]
  BUB1B (101431286): mitotic checkpoint serine/threonine-protein kinase BUB1 beta [K06637; EC 2.7.11.1]
  FOS (101431782): proto-oncogene c-Fos [K04379]
  TSPO (101431829): translocator protein [K05770]
  TNFRSF1A (101431862): tumor necrosis factor receptor superfamily member 1A [K03158]
  TNFRSF13C (101432032): tumor necrosis factor receptor superfamily member 13C [K05151]
  101432034: MHC class I antigen [K06751]
  BAX (101432154): apoptosis regulator BAX [K02159]
  SRF (101432336): serum response factor [K04378]
  SLC25A6 (101432723): solute carrier family 25 (mitochondrial adenine nucleotide translocator), member 4/5/6/31 [K05863]
  101432742: MHC class I antigen [K06751]
  JAK1 (101432776): LOW QUALITY PROTEIN: tyrosine-protein kinase JAK1 [K11217; EC 2.7.10.2]
  MAD2L1 (101433013): LOW QUALITY PROTEIN: mitotic spindle assembly checkpoint protein MAD2A [K02537]
  101433135: solute carrier family 25 (mitochondrial adenine nucleotide translocator), member 4/5/6/31 [K05863]
  ANAPC10 (101433274): anaphase-promoting complex subunit 10 [K03357]
  CHEK2 (101433313): serine/threonine-protein kinase Chk2 [K06641; EC 2.7.11.1]
  PIK3R2 (101433347): phosphatidylinositol 3-kinase regulatory subunit beta [K02649]
  101433781: MHC class II antigen [K06752]
  PTTG1 (101434076): securin [K06635]
  TGFB3 (101434549): transforming growth factor beta-3 [K13377]
  CCNA1 (101434680): cyclin-A1 [K06627]
  SPI1 (101434857): transcription factor PU.1 isoform X1 [K09438]
  CREB1 (101434860): cyclic AMP-responsive element-binding protein 1 [K05870]
  NFYB (101435044): nuclear transcription factor Y subunit beta isoform X1 [K08065]
  RAN (101435173): GTP-binding nuclear protein Ran [K07936]
  MAP2K1 (101435268): dual specificity mitogen-activated protein kinase kinase 1 isoform X1 [K04368; EC 2.7.12.2]
  TBP (101435274): LOW QUALITY PROTEIN: TATA-box-binding protein [K03120]
  PIK3R1 (101435351): phosphatidylinositol 3-kinase regulatory subunit alpha isoform X1 [K02649]
  SLC25A4 (101435433): ADP/ATP translocase 1 [K05863]
  101435448: MHC class I antigen [K06751]
  101435501: MHC class II antigen [K06752]
  CREB3L2 (101435604): cyclic AMP-responsive element-binding protein 3-like protein 2 isoform X1 [K09048]
  101435675: MHC class I antigen [K06751]
  MAPK3 (101435742): mitogen-activated protein kinase 3 [K04371; EC 2.7.11.24]
  XIAP (101435770): E3 ubiquitin-protein ligase XIAP [K04725; EC 2.3.2.27]
  PPP3CB (101435854): serine/threonine-protein phosphatase 2B catalytic subunit beta isoform isoform X1 [K04348; EC 3.1.3.16]
  101435917: MHC class II antigen [K06752]
  ITGB2 (101436037): LOW QUALITY PROTEIN: integrin beta-2 [K06464]
  101436345: MHC class II antigen [K06752]
  TLN2 (101436527): talin-2 isoform X2 [K06271]
  B2M (101436907): beta-2-microglobulin [K08055]
  GPS2 (101436974): G protein pathway suppressor 2 [K15307]
  101437028: MHC class II antigen [K06752]
  IL2RG (101437298): cytokine receptor common subunit gamma isoform X1 [K05070]
  CDC27 (101437302): cell division cycle protein 27 homolog isoform X1 [K03350]
  NFKB1 (101437556): LOW QUALITY PROTEIN: nuclear factor NF-kappa-B p105 subunit [K02580]
  TGFB1 (101437737): transforming growth factor beta-1 [K13375]
  101437751: MHC class II antigen [K06752]
  101437850: MHC class I antigen [K06751]
  CANX (101438057): calnexin [K08054]
  TRRAP (101438422): LOW QUALITY PROTEIN: transformation/transcription domain-associated protein [K08874]
  101438478: MHC class II antigen [K06752]
  101438484: MHC class I antigen [K06751]
  XPO1 (101438805): exportin-1 [K14290]
  101438974: securin-like [K06635]
  101439095: MHC class I antigen [K06751]
  101439136: MHC class I antigen [K06751]
  101439276: calreticulin [K08057]
  IKBKG (101439489): NF-kappa-B essential modulator isoform X1 [K07210]
  101439564: MHC class I antigen [K06751]
  ANAPC13 (101439717): anaphase-promoting complex subunit 13 [K12456]
  ZFP36 (101439751): mRNA decay activator protein ZFP36 [K15308]
  ESPL1 (101439768): LOW QUALITY PROTEIN: separin [K02365; EC 3.4.22.49]
  KAT2A (101439820): histone acetyltransferase KAT2A isoform X3 [K06062; EC 2.3.1.48]
  BUB3 (101439842): mitotic checkpoint protein BUB3 isoform X1 [K02180]
  CD40 (101440382): tumor necrosis factor receptor superfamily member 5 [K03160]
  IL2RB (101440447): interleukin-2 receptor subunit beta [K05069]
  ANAPC2 (101440679): anaphase-promoting complex subunit 2 [K03349]
  101440773: MHC class II antigen [K06752]
  CCNE2 (101440851): G1/S-specific cyclin-E2 [K06626]
  PPP3R2 (101440970): calcineurin subunit B type 2 [K06268]
  CHEK1 (101441252): serine/threonine-protein kinase Chk1 [K02216; EC 2.7.11.1]
  101441690: MHC class I antigen [K06751]
  RB1 (101441708): LOW QUALITY PROTEIN: retinoblastoma-associated protein [K06618]
  TSPO2 (101442054): translocator protein 2 isoform X1 [K05770]
  101442251: MHC class I antigen [K06751]
  CREB3L4 (101442310): cyclic AMP-responsive element-binding protein 3-like protein 4 isoform X1 [K09048]
  101442557: MHC class I antigen [K06751]
  101442654: MHC class I antigen [K06751]
  101442691: MHC class I antigen [K06751]
  101442840: MHC class I antigen [K06751]
  TBPL2 (101442886): TATA box-binding protein-like protein 2 [K03120]
  ADCY9 (101442901): adenylate cyclase type 9 [K08049; EC 4.6.1.1]
  ADCY6 (101442950): adenylate cyclase type 6 [K08046; EC 4.6.1.1]
  EP300 (101443141): LOW QUALITY PROTEIN: histone acetyltransferase p300 [K04498; EC 2.3.1.48]
  101443412: MHC class II antigen [K06752]
  CCND2 (101443494): G1/S-specific cyclin-D2 [K10151]
  PIK3CD (101443761): phosphatidylinositol 4,5-bisphosphate 3-kinase catalytic subunit delta isoform isoform X1 [K00922; EC 2.7.1.153]
  STAT5A (101443775): signal transducer and activator of transcription 5A isoform X2 [K11223]
  IL6 (101443963): interleukin-6 [K05405]
  TCF3 (101444066): LOW QUALITY PROTEIN: transcription factor E2-alpha-like [K09063]
  PIK3CA (101444276): phosphatidylinositol 4,5-bisphosphate 3-kinase catalytic subunit alpha isoform [K00922; EC 2.7.1.153]
  ANAPC4 (101444584): anaphase-promoting complex subunit 4 [K03351]
  101444673: MHC class I antigen [K06751]
  101444704: MHC class I antigen [K06751]
  TGFB2 (101444912): transforming growth factor beta-2 isoform X1 [K13376]
  SLC25A5 (101445087): LOW QUALITY PROTEIN: ADP/ATP translocase 2 [K05863]
  LCK (101445129): tyrosine-protein kinase Lck [K05856; EC 2.7.10.2]
  101445227: MHC class I antigen [K06751]
  PTEN (101445493): phosphatidylinositol 3,4,5-trisphosphate 3-phosphatase and dual-specificity protein phosphatase PTEN [K01110; EC 3.1.3.16, 3.1.3.48, 3.1.3.67]
  EGR1 (101445532): early growth response protein 1 [K09203]
  ANAPC1 (101445592): anaphase-promoting complex subunit 1 [K03348]
  PRKACA (101445596): uncharacterized protein LOC101445596 [K04345; EC 2.7.11.11]
  AKT1 (101445813): RAC-alpha serine/threonine-protein kinase [K04456; EC 2.7.11.1]
  IL15RA (101446004): interleukin-15 receptor subunit alpha [K05074]
  101446223: MHC class I antigen [K06751]
  DLG1 (101446715): disks large homolog 1 isoform X7 [K12076]
  IL1R2 (101446780): interleukin-1 receptor type 2 [K04387]
  MAP3K1 (101446968): mitogen-activated protein kinase kinase kinase 1 isoform X1 [K04416; EC 2.7.11.25]
  SMAD3 (101447050): mothers against decapentaplegic homolog 3 isoform X2 [K23605]
  IL1R1 (101447218): interleukin-1 receptor type 1 isoform X1 [K04386]
  101447227: MHC class I antigen [K06751]
  RANBP1 (101447399): ran-specific GTPase-activating protein [K15306]
  VDAC2 (101447422): voltage-dependent anion-selective channel protein 2 [K15040]
  RANBP3 (101447907): ran-binding protein 3 isoform X1 [K15304]
  ANAPC5 (101447966): anaphase-promoting complex subunit 5 isoform X1 [K03352]
  CCNA2 (105744121): cyclin-A2 [K06627]
  105744147: MHC class I antigen [K06751]
  111758663: MHC class I antigen [K06751]

Compounds on the reference map, across all species
Hydrogen peroxide; Calcium cation; Potassium cation; 3',5'-Cyclic AMP; Phosphatidylinositol-3,4,5-trisphosphate

Diseases
  Adult T-cell leukemia (H00009)

Related pathways
  Nucleocytoplasmic transport; MAPK signaling pathway; NF-kappa B signaling pathway; Cell cycle; p53 signaling pathway; PI3K-Akt signaling pathway; Apoptosis; TGF-beta signaling pathway; Antigen processing and presentation; T cell receptor signaling pathway; TNF signaling pathway
